Organism: Mus musculus
Source: Rat Genome Database Pathway Ontology annotations
Evidence codes: IEA electronic annotation; ISO sequence orthology

Genes annotated directly (6):
- Dpyd (dihydropyrimidine dehydrogenase): IEA from KEGG; ISO from SMPDB; ISO PMID:7626590
- Upb1 (ureidopropionase, beta): IEA from KEGG; ISO from SMPDB; ISO PMID:7626590
- Dhfr (dihydrofolate reductase): ISO PMID:11502523
- Dpys (dihydropyrimidinase): IEA from KEGG; ISO from SMPDB; ISO PMID:7626590
- Gda (guanine deaminase): ISO from SMPDB
- Dut (deoxyuridine triphosphatase): IEA from KEGG; ISO from SMPDB; ISO PMID:3032103

Genes annotated directly: IEA from KEGG; ISO from SMPDB (19):
Ak3, Cad, Cant1, Cda, Cmpk2, Ctps1, Dctd, Dhodh, Itpa, Nme6, Nt5c2, Rrm2, Rrm2b, Tk1, Tymp, Tyms, Uckl1, Umps, Upp2

Genes annotated directly: IEA from KEGG (75):
- Cmpk1 (cytidine/uridine monophosphate kinase 1)
- Ctps2 (cytidine 5'-triphosphate synthase 2)
- Dck (deoxycytidine kinase)
- Dtymk (deoxythymidylate kinase)
- Entpd1 (ectonucleoside triphosphate diphosphohydrolase 1)
- Entpd3 (ectonucleoside triphosphate diphosphohydrolase 3)
- Entpd4 (ectonucleoside triphosphate diphosphohydrolase 4)
- Entpd5 (ectonucleoside triphosphate diphosphohydrolase 5)
- Entpd6 (ectonucleoside triphosphate diphosphohydrolase 6)
- Entpd8 (ectonucleoside triphosphate diphosphohydrolase 8)
- Gm10774 (predicted pseudogene 10774)
- Gm13015 (predicted gene 13015)
- Nme1 (NME/NM23 nucleoside diphosphate kinase 1)
- Nme2 (NME/NM23 nucleoside diphosphate kinase 2)
- Nme3 (NME/NM23 nucleoside diphosphate kinase 3)
- Nme4 (NME/NM23 nucleoside diphosphate kinase 4)
- Nme5 (NME/NM23 family member 5)
- Nme7 (NME/NM23 family member 7)
- Nt5c (5',3'-nucleotidase, cytosolic)
- Nt5c1a (5'-nucleotidase, cytosolic IA)
- Nt5c1b (5'-nucleotidase, cytosolic IB)
- Nt5c3 (5'-nucleotidase, cytosolic III)
- Nt5e (5' nucleotidase, ecto)
- Nt5m (5',3'-nucleotidase, mitochondrial)
- Nudt2 (nudix hydrolase 2)
- Pnp (purine-nucleoside phosphorylase)
- Pnp2 (purine-nucleoside phosphorylase 2)
- Pnpt1 (polyribonucleotide nucleotidyltransferase 1)
- Pola1 (polymerase (DNA directed), alpha 1)
- Pola2 (polymerase (DNA directed), alpha 2)
- Pold1 (polymerase (DNA directed), delta 1, catalytic subunit)
- Pold2 (polymerase (DNA directed), delta 2, regulatory subunit)
- Pold3 (polymerase (DNA-directed), delta 3, accessory subunit)
- Pold4 (polymerase (DNA-directed), delta 4)
- Pole (polymerase (DNA directed), epsilon)
- Pole2 (polymerase (DNA directed), epsilon 2 (p59 subunit))
- Pole3 (polymerase (DNA directed), epsilon 3 (p17 subunit))
- Pole4 (polymerase (DNA-directed), epsilon 4 (p12 subunit))
- Polr1a (polymerase (RNA) I polypeptide A)
- Polr1b (polymerase (RNA) I polypeptide B)
- Polr1c (polymerase (RNA) I polypeptide C)
- Polr1d (polymerase (RNA) I polypeptide D)
- Polr1e (polymerase (RNA) I polypeptide E)
- Polr1h (RNA polymerase I subunit H)
- Polr2a (polymerase (RNA) II (DNA directed) polypeptide A)
- Polr2b (polymerase (RNA) II (DNA directed) polypeptide B)
- Polr2c (polymerase (RNA) II (DNA directed) polypeptide C)
- Polr2d (polymerase (RNA) II (DNA directed) polypeptide D)
- Polr2e (polymerase (RNA) II (DNA directed) polypeptide E)
- Polr2f (polymerase (RNA) II (DNA directed) polypeptide F)
- Polr2g (polymerase (RNA) II (DNA directed) polypeptide G)
- Polr2h (polymerase (RNA) II (DNA directed) polypeptide H)
- Polr2i (polymerase (RNA) II (DNA directed) polypeptide I)
- Polr2j (polymerase (RNA) II (DNA directed) polypeptide J)
- Polr2l (polymerase (RNA) II (DNA directed) polypeptide L)
- Polr3b (polymerase (RNA) III (DNA directed) polypeptide B)
- Polr3c (polymerase (RNA) III (DNA directed) polypeptide C)
- Polr3d (polymerase (RNA) III (DNA directed) polypeptide D)
- Polr3e (polymerase (RNA) III (DNA directed) polypeptide E)
- Polr3f (polymerase (RNA) III (DNA directed) polypeptide F)
- Polr3g (polymerase (RNA) III (DNA directed) polypeptide G)
- Polr3gl (polymerase (RNA) III (DNA directed) polypeptide G like)
- Polr3h (polymerase (RNA) III (DNA directed) polypeptide H)
- Polr3k (polymerase (RNA) III (DNA directed) polypeptide K)
- Prim1 (DNA primase, p49 subunit)
- Prim2 (DNA primase, p58 subunit)
- Rrm1 (ribonucleotide reductase M1)
- Tk2 (thymidine kinase 2, mitochondrial)
- Txnrd1 (thioredoxin reductase 1)
- Txnrd2 (thioredoxin reductase 2)
- Txnrd3 (thioredoxin reductase 3)
- Uck1 (uridine-cytidine kinase 1)
- Uck2 (uridine-cytidine kinase 2)
- Upp1 (uridine phosphorylase 1)
- Uprt (uracil phosphoribosyltransferase)

Pathway: pyrimidine metabolic pathway
Those metabolic reactions involved in the synthesis, utilization and/or degradation of pyrimidines. Cytosine, thymine and uracil - the nucleobases found in nucleic acids, are pyrimidine derivatives.
Identifier: PW:0000032
Parent terms: is a nucleotide metabolic pathway
Child terms with annotated genes: pyrimidine biosynthetic pathway (12); pyrimidine degradation pathway (1)
